# Cytoskeleton organisation > actin and tubulin folding > CCT chaperonin folding complex

Organism: Medicago truncatula
Source: MapMan bin assignment (PLAZA 5.0)

Cytoskeleton organisation > actin and tubulin folding > CCT chaperonin folding complex > subunit alpha (CCT1) (1):
- Medtr8g088270

Cytoskeleton organisation > actin and tubulin folding > CCT chaperonin folding complex > subunit beta (CCT2) (2):
- Medtr7g067470
- Medtr7g113470

Cytoskeleton organisation > actin and tubulin folding > CCT chaperonin folding complex > subunit gamma (CCT3) (1):
Medtr2g013540

Cytoskeleton organisation > actin and tubulin folding > CCT chaperonin folding complex > subunit delta (CCT4) (1):
Medtr3g109925

Cytoskeleton organisation > actin and tubulin folding > CCT chaperonin folding complex > subunit epsilon (CCT5) (1):
Medtr3g086330

Cytoskeleton organisation > actin and tubulin folding > CCT chaperonin folding complex > subunit zeta (CCT6) (1):
Medtr7g406870

Cytoskeleton organisation > actin and tubulin folding > CCT chaperonin folding complex > subunit eta (CCT7) (1):
Medtr5g087560

Cytoskeleton organisation > actin and tubulin folding > CCT chaperonin folding complex > subunit theta (CCT8) (2):
- Medtr1g030650
- Medtr6g032870

Identifier: 20.3.1
Parent bin: Cytoskeleton organisation > actin and tubulin folding
Child terms with annotated genes: Cytoskeleton organisation > actin and tubulin folding > CCT chaperonin folding complex > subunit alpha (CCT1) (1); Cytoskeleton organisation > actin and tubulin folding > CCT chaperonin folding complex > subunit beta (CCT2) (2); Cytoskeleton organisation > actin and tubulin folding > CCT chaperonin folding complex > subunit gamma (CCT3) (1); Cytoskeleton organisation > actin and tubulin folding > CCT chaperonin folding complex > subunit delta (CCT4) (1); Cytoskeleton organisation > actin and tubulin folding > CCT chaperonin folding complex > subunit epsilon (CCT5) (1); Cytoskeleton organisation > actin and tubulin folding > CCT chaperonin folding complex > subunit zeta (CCT6) (1); Cytoskeleton organisation > actin and tubulin folding > CCT chaperonin folding complex > subunit eta (CCT7) (1); Cytoskeleton organisation > actin and tubulin folding > CCT chaperonin folding complex > subunit theta (CCT8) (2)
